# Protein modification > phosphorylation > protein aspartate phosphatase superfamily > FCP phosphatase families > subcluster H/CPL1-2 phosphatase

Organism: Carica papaya
Source: MapMan bin assignment (PLAZA 5.0)

Genes assigned to this bin (4):
- Cpa.g.sc163.16
- Cpa.g.sc163.17
- Cpa.g.sc27.71
- Cpa.g.sc27.72

Identifier: 18.4.26.1.5
Parent bin: Protein modification > phosphorylation > protein aspartate phosphatase superfamily > FCP phosphatase families
